Organism: Lotus japonicus
Source: MapMan bin assignment (PLAZA 5.0)

Group-II intron (13):
Lj1g0016404, Lj1g0026215, Lj1g0027291, Lj2g0016301, Lj2g0022649, Lj3g0002516, Lj3g0020898, Lj4g0011078, Lj4g0013449, Lj6g0017652, Lj6g0027877, LjContig00049g0000974, LjContig00315g0001212

Factor (1):
Lj1g0007746

Factor (1):
Lj6g0022790

Factor (1):
Lj3g0010689

Factor (1):
Lj2g0004520

Factor (1):
Lj1g0018465

Factor (1):
Lj2g0023354

MapMan bin: RNA processing > organelle machinery > pre-mRNA splicing > mitochondrial RNA splicing
Identifier: 16.11.4.2
Parent bin: RNA processing > organelle machinery > pre-mRNA splicing
Child terms with annotated genes: RNA processing > organelle machinery > pre-mRNA splicing > mitochondrial RNA splicing > group-II intron splicing (13); RNA processing > organelle machinery > pre-mRNA splicing > mitochondrial RNA splicing > splicing factor (RUG3) (1); RNA processing > organelle machinery > pre-mRNA splicing > mitochondrial RNA splicing > splicing factor (ABO5) (1); RNA processing > organelle machinery > pre-mRNA splicing > mitochondrial RNA splicing > splicing factor (MID1) (1); RNA processing > organelle machinery > pre-mRNA splicing > mitochondrial RNA splicing > splicing factor (MTL1) (1); RNA processing > organelle machinery > pre-mRNA splicing > mitochondrial RNA splicing > splicing factor (SLO3) (1); RNA processing > organelle machinery > pre-mRNA splicing > mitochondrial RNA splicing > splicing factor (CFM9) (1)
